Organism: Spirodela polyrhiza
Source: MapMan bin assignment (MapMan store resource 545)

Component RPA1 (3):
spipo0g0015300, spipo2g0085400, spipo4g0001200

Component RPA2 (1):
spipo10g0010000

Component RPA3 (1):
spipo14g0007400

MapMan bin: Cell division > DNA replication > elongation > single-stranded-DNA binding RPA complex
Identifier: 13.1.3.5
Parent bin: Cell division > DNA replication > elongation
Child terms with annotated genes: Cell division > DNA replication > elongation > single-stranded-DNA binding RPA complex > component RPA1 (3); Cell division > DNA replication > elongation > single-stranded-DNA binding RPA complex > component RPA2 (1); Cell division > DNA replication > elongation > single-stranded-DNA binding RPA complex > component RPA3 (1)
